Pathway: Toll-like receptor signaling pathway - Lycorma delicatula (spotted lanternfly)
KEGG pathway lda04620
Organism: Lycorma delicatula (spotted lanternfly) (Eukaryotes > Animals > Insects > other Insecta)
Projected from a reference pathway through KEGG orthologs, so not all of it need apply to this organism.
Only part of this genome's gene assignments is listed here.
Class: Organismal Systems > Immune system

Specific families of pattern recognition receptors are responsible for detecting microbial pathogens and generating innate immune responses. Toll-like receptors (TLRs) are membrane-bound receptors identified as homologs of Toll in Drosophila. Mammalian TLRs are expressed on innate immune cells, such as macrophages and dendritic cells, and respond to the membrane components of Gram-positive or Gram-negative bacteria. Pathogen recognition by TLRs provokes rapid activation of innate immunity by inducing production of proinflammatory cytokines and upregulation of costimulatory molecules. TLR signaling pathways are separated into two groups: a MyD88-dependent pathway that leads to the production of proinflammatory cytokines with quick activation of NF-{kappa}B and MAPK, and a MyD88-independent pathway associated with the induction of IFN-beta and IFN-inducible genes, and maturation of dendritic cells with slow activation of NF-{kappa}B and MAPK.

Interactions and regulation (reference wiring, genes placed by orthology)
- 142330506 [RAC1]/142332858 [RAC1] activates Pi3K92E/Pi3K21B.
- Pi3K92E/Pi3K21B indirectly activates Akt.
- Myd88 activates Fadd and the complex of pll + 142319055 [IRAK4].
- Fadd activates Dredd.
- The complex of pll + 142319055 [IRAK4] activates Traf6.
- Traf6 activates 142328259 [MAP3K7].
- 142328259 [MAP3K7] activates IKKbeta, lic and 142329829 [MAP2K4]/142328037 [MAP2K7] by phosphorylation.
- IKKbeta phosphorylates cact.
- lic phosphorylates 142321350 [P38].
- 142321350 [P38] activates 142321427 [JUN].
- Myd88 activates Traf6.
- 142321261 [MAP3K7IP1] binds 142334065 [MAP3K7IP2] and 142328259 [MAP3K7].
- Traf6 activates 142328259 [MAP3K7].
- Dsor1 phosphorylates 142323015 [ERK].
- 142323015 [ERK] activates 142321427 [JUN].
- Myd88 activates pll.
- 142319055 [IRAK4] binds Traf6.
- 142319055 [IRAK4] activates pll by phosphorylation.

Genes
- Pi3K92E (142333851): phosphatidylinositol-4,5-bisphosphate 3-kinase catalytic subunit alpha/beta/delta [K00922; EC 2.7.1.153]
- Fadd (142330845): FAS-associated death domain protein [K02373]
- Pi3K21B (142323676): phosphoinositide-3-kinase regulatory subunit alpha/beta/delta [K02649]
- Traf6 (142319029): TNF receptor-associated factor 6 [K03175; EC 2.3.2.27]
- Dsor1 (142322928): mitogen-activated protein kinase kinase 1 [K04368; EC 2.7.12.2]
- 142323015: mitogen-activated protein kinase 1/3 [K04371; EC 2.7.11.24]
- 142330506: ras-related protein Rac1 [K04392]
- 142332858: ras-like GTP-binding protein RhoL [K04392]
- Dredd (142318867): caspase 8 [K04398; EC 3.4.22.61]
- 142321261: TAK1-binding protein 1 [K04403]
- 142334065: TAK1-binding protein 2 [K04404]
- 142328259: mitogen-activated protein kinase kinase kinase 7 [K04427; EC 2.7.11.25]
- 142329829: mitogen-activated protein kinase kinase 4 [K04430; EC 2.7.12.2]
- 142328037: mitogen-activated protein kinase kinase 7 [K04431; EC 2.7.12.2]
- lic (142330544): mitogen-activated protein kinase kinase 3 [K04432; EC 2.7.12.2]
- 142321350: p38 MAP kinase [K04441; EC 2.7.11.24]
- 142321427: transcription factor AP-1 [K04448]
- Akt (142331086): RAC serine/threonine-protein kinase [K04456; EC 2.7.11.1]
- Myd88 (142326435): myeloid differentiation primary response protein MyD88 [K04729]
- pll (142321908): interleukin-1 receptor-associated kinase 1 [K04730; EC 2.7.11.1]
- 142319055: interleukin-1 receptor-associated kinase 4 [K04733; EC 2.7.11.1]
- cact (142326276): NF-kappa-B inhibitor alpha [K04734]
- 142332552: toll-interacting protein [K05402]
- IKKepsilon (142321540): TANK-binding kinase 1 [K05410; EC 2.7.11.10]
- IKKbeta (142331181): inhibitor of nuclear factor kappa-B kinase subunit beta [K07209; EC 2.7.11.10]
